Glycerophospholipid metabolism in Oceanispirochaeta crateris

Class: Membrane lipid metabolism. Proteins placed by automatic annotation (unreviewed entries).

Member: glycerol-3-phosphate dehydrogenase [NAD(P)(+)] (EC 1.1.1.94); glycerol-3-phosphate dehydrogenase (NAD(+)) (EC 1.1.1.8). Genes: gpsA (EXM22_11855, A0A5C1QPY8)
  sn-glycerol 3-phosphate + NAD(+) = dihydroxyacetone phosphate + NADH + H(+) [RHEA:11092]
  sn-glycerol 3-phosphate + NADP(+) = dihydroxyacetone phosphate + NADPH + H(+) [RHEA:11096]
